A KEGG organism pathway
Organism: Pseudomonas multiresinivorans (Prokaryotes > Bacteria > other Gammaproteobacteria > Pseudomonas)
Genes are placed on KEGG's reference pathway by orthology. The organism may not use every step.

Reaction sequence 1:
1. 3-Phospho-D-glycerate => 3-Phosphonooxypyruvate. 3-Phospho-D-glycerate + NAD+ <=> 3-Phosphonooxypyruvate + NADH + H+ (R01513, EC 1.1.1.95). Catalysed by D-3-phosphoglycerate dehydrogenase / 2-oxoglutarate reductase: serA (G4G71_04515).
2. 3-Phosphonooxypyruvate => O-Phospho-L-serine. O-Phospho-L-serine + 2-Oxoglutarate <=> 3-Phosphonooxypyruvate + L-Glutamate (R04173, EC 2.6.1.52). Catalysed by phosphoserine aminotransferase: serC (G4G71_21690).
3. O-Phospho-L-serine => L-Serine. O-Phospho-L-serine + H2O <=> L-Serine + Orthophosphate (R00582, EC 3.1.3.3). Catalysed by phosphoserine phosphatase: serB (G4G71_05865); phosphoserine / homoserine phosphotransferase: thrH (G4G71_22660).

Reaction sequence 2 (genes listed for only part of it):
1. Glycine => L-Serine. 5,10-Methylenetetrahydrofolate + Glycine + H2O <=> Tetrahydrofolate + L-Serine (R00945, EC 2.1.2.1). Catalysed by glycine hydroxymethyltransferase: G4G71_03540, G4G71_27945.
2. L-Serine => Hydroxypyruvate. Reaction R00588. No gene is listed for this step.
3. Hydroxypyruvate => D-Glycerate. D-Glycerate + NAD+ <=> Hydroxypyruvate + NADH + H+ (R01388, EC 1.1.1.29). Catalysed by glycerate dehydrogenase: G4G71_08435.
4. D-Glycerate => 2-Phospho-D-glycerate. D-Glycerate + ATP <=> 2-Phospho-D-glycerate + ADP (R08572, EC 2.7.1.165). Catalysed by glycerate 2-kinase: G4G71_23355.
5. 2-Phospho-D-glycerate <=> Phosphoenolpyruvate. 2-Phospho-D-glycerate <=> Phosphoenolpyruvate + H2O (R00658, EC 4.2.1.11). Catalysed by enolase 1/2/3: eno (G4G71_24595).
6. Phosphoenolpyruvate => Oxaloacetate. Orthophosphate + Oxaloacetate <=> H2O + Phosphoenolpyruvate + CO2 (R00345, EC 4.1.1.31). Catalysed by phosphoenolpyruvate carboxylase: ppc (G4G71_24930).
7. Oxaloacetate => (S)-Malate. Reaction R00342. No gene is listed for this step.
8. (S)-Malate => L-Malyl-CoA. Reaction R01256. No gene is listed for this step.
9. L-Malyl-CoA => Glyoxylate. Reaction R00473. No gene is listed for this step.
10. Glyoxylate => Glycine. Reaction R00588. No gene is listed for this step.

Reaction sequence 3 (genes listed for only part of it):
1. Formaldehyde => Glycerone. Reaction R01440. No gene is listed for this step.
2. Glycerone => Glycerone phosphate. Reaction R01011. No gene is listed for this step.
3. Glycerone phosphate <=> D-Fructose 1,6-bisphosphate. D-Fructose 1,6-bisphosphate <=> Glycerone phosphate + D-Glyceraldehyde 3-phosphate (R01068, EC 4.1.2.13). Catalysed by fructose-bisphosphate aldolase, class II: fba (G4G71_05430).
4. D-Fructose 1,6-bisphosphate => D-Fructose 6-phosphate. D-Fructose 1,6-bisphosphate + H2O <=> D-Fructose 6-phosphate + Orthophosphate (R00762, EC 3.1.3.11). Catalysed by fructose-1,6-bisphosphatase I: G4G71_05145.

Further reactions:
  Acetate <=> Acetyl phosphate. ATP + Acetate <=> ADP + Acetyl phosphate (R00315, EC 2.7.2.1). Catalysed by acetate kinase: G4G71_08515.
  Acetyl phosphate <=> Acetyl-CoA. Acetyl-CoA + Orthophosphate <=> CoA + Acetyl phosphate (R00230, EC 2.3.1.8). Catalysed by phosphate acetyltransferase: pta (G4G71_08510).
  Acetate <=> Acetyl-CoA. ATP + Acetate + CoA <=> AMP + Diphosphate + Acetyl-CoA (R00235, EC 6.2.1.1). Catalysed by acetyl-CoA synthetase: acs (G4G71_07440), G4G71_11955, acs (G4G71_21585).
  L-Serine => 5,10-Methylenetetrahydromethanopterin. L-Serine + 5,6,7,8-Tetrahydromethanopterin <=> 5,10-Methylenetetrahydromethanopterin + Glycine + H2O (R09099, EC 2.1.2.1). Catalysed by glycine hydroxymethyltransferase: G4G71_03540, G4G71_27945.
  2-Phospho-D-glycerate <=> 3-Phospho-D-glycerate (R01518, EC 5.4.2.12). Catalysed by 2,3-bisphosphoglycerate-independent phosphoglycerate mutase: G4G71_05060.
  Formate => CO2. Formate + NAD+ <=> H+ + CO2 + NADH (R00519, EC 1.17.1.9). Catalysed by formate dehydrogenase major subunit: fdnG (G4G71_06570), fdhF (G4G71_13015); formate dehydrogenase iron-sulfur subunit: fdxH (G4G71_06575), G4G71_13020; formate dehydrogenase subunit delta: G4G71_13010; formate dehydrogenase subunit gamma: G4G71_06580, G4G71_13025.
  Pyruvate => Phosphoenolpyruvate. ATP + Pyruvate + H2O <=> AMP + Phosphoenolpyruvate + Orthophosphate (R00199, EC 2.7.9.2). Catalysed by pyruvate, water dikinase: ppsA (G4G71_22585).
  Methylamine => Formaldehyde. Methylamine + H2O + 2 Amicyanin <=> Formaldehyde + Ammonia + 2 Reduced amicyanin + 2 H+ (R00606, EC 1.4.9.1). Catalysed by quinohemoprotein amine dehydrogenase: peaA (G4G71_11895); methylamine dehydrogenase light chain: G4G71_16150; methylamine dehydrogenase heavy chain: G4G71_16135.
  Formaldehyde => Formate. Formaldehyde + NAD+ + H2O <=> Formate + NADH + H+ (R00604, EC 1.2.1.46). Catalysed by glutathione-independent formaldehyde dehydrogenase: fdhA (G4G71_03510), fdhA (G4G71_19635).
  S-(Hydroxymethyl)glutathione => S-Formylglutathione. S-(Hydroxymethyl)glutathione + NAD+ <=> S-Formylglutathione + NADH + H+ (R06983, EC 1.1.1.284). Catalysed by S-(hydroxymethyl)glutathione dehydrogenase / alcohol dehydrogenase: G4G71_17070, G4G71_24565.
  S-Formylglutathione => Formate. S-Formylglutathione + H2O <=> Formate + Glutathione (R00527, EC 3.1.2.12). Catalysed by S-formylglutathione hydrolase: fghA (G4G71_24560).
  5,6,7,8-Tetrahydromethanopterin + Formaldehyde => 5,10-Methylenetetrahydromethanopterin. 5,6,7,8-Tetrahydromethanopterin + Formaldehyde <=> 5,10-Methylenetetrahydromethanopterin + H2O (R08058, EC 4.2.1.147). Catalysed by 5,6,7,8-tetrahydromethanopterin hydro-lyase: fae (G4G71_08165).

Name of this pathway: Methane metabolism - Pseudomonas multiresinivorans
KEGG pathway pmui00680
Class: Metabolism > Energy metabolism

Modules complete in this genome:
  Serine biosynthesis, glycerate-3P => serine (M00020)
